Organism: Eucalyptus grandis
Source: MapMan bin assignment (PLAZA 5.0)

Genes assigned to this bin (1):
- LOC104425840 (pentatricopeptide repeat-containing protein At1g66345, mitochondrial)

MapMan bin: RNA processing > organelle machinery > pre-mRNA splicing > mitochondrial RNA splicing > group-II intron splicing > splicing factor (MISF26)
Identifier: 16.11.4.2.1.10
Parent bin: RNA processing > organelle machinery > pre-mRNA splicing > mitochondrial RNA splicing > group-II intron splicing
